A KEGG organism pathway
Organism: Hemiscyllium ocellatum (epaulette shark) (Eukaryotes > Animals > other Vertebrates > Cartilaginous fishes)
Projected from a reference pathway through KEGG orthologs, so not all of it need apply to this organism.

[Interactions and regulation (reference wiring, genes placed by orthology)]
- Key: -> activation, -| inhibition, => induced expression, =| repressed expression, --- binding, -+- dissociation, ..> indirect effect, -/- lost interaction, ... state change.
- egfra -> 132827706 [GRB2]
- sos2/132819837 [SOS] --- 132827706 [GRB2]
- 132826791 [KRAS]/132831454 [KRAS] --- 132827706 [GRB2]
- 132826791 [KRAS]/132831454 [KRAS] -> braf
- braf phosphorylates map2k1
- map2k1 phosphorylates mapk1
- mapk1 phosphorylates ets1/132808767 [ETS1]

[Genes]
- 132815514: spire [K02098]
- spire2 (132823928): spire [K02098]
- 132816696: piwi-like protein 4 [K02156]
- piwil1 (132827269): piwi-like protein 1 [K02156]
- piwil2 (132837040): piwi-like protein 2 [K02156]
- fmn2b (132819346): formin-2 [K02184]
- 132832710: neurogenic locus notch homolog protein 1-like isoform X1 [K02599]
- cpeb2 (132815988): cytoplasmic polyadenylation element-binding protein [K02602]
- cpeb4b (132823354): cytoplasmic polyadenylation element-binding protein [K02602]
- cpeb3 (132826236): cytoplasmic polyadenylation element-binding protein [K02602]
- 132834640: cytoplasmic polyadenylation element-binding protein [K02602]
- 132836835: cytoplasmic polyadenylation element-binding protein [K02602]
- 132808767: C-ets-1 [K02678]
- ets1 (132829493): C-ets-1 [K02678]
- sos2 (132818310): son of sevenless homolog 2 isoform X1 [K03099]
- 132819837: son of sevenless [K03099]
- egfra (132815743): epidermal growth factor receptor isoform X1 [K04361; EC 2.7.10.1]
- 132827706: growth factor receptor-bound protein 2 [K04364]
- braf (132825020): serine/threonine-protein kinase B-raf isoform X1 [K04365; EC 2.7.11.1]
- map2k1 (132834257): dual specificity mitogen-activated protein kinase kinase 1 [K04368; EC 2.7.12.2]
- mapk1 (132827194): mitogen-activated protein kinase 1 [K04371; EC 2.7.11.24]
- 132826791: GTPase KRas [K07827]
- 132831454: GTPase KRas [K07827]
- 132818941: Notch 2 [K20994]
- notch3 (132835800): Notch 3 [K20995]

This pathway is Dorso-ventral axis formation - Hemiscyllium ocellatum (epaulette shark).
KEGG pathway hoc04320
Class: Organismal Systems > Development and regeneration
